A KEGG organism pathway
Organism: Tuwongella immobilis (Prokaryotes > Bacteria > Planctomycetota > Tuwongella)
Derived from the reference map by orthology, which does not show that the pathway is active here.
Only part of this genome's gene assignments is listed here.

Reaction sequence 1:
1. Phosphatidylethanolamine => Phosphatidyl-N-methylethanolamine. S-Adenosyl-L-methionine + Phosphatidylethanolamine <=> S-Adenosyl-L-homocysteine + Phosphatidyl-N-methylethanolamine (R02056, EC 2.1.1.17). Catalysed by phosphatidylethanolamine/phosphatidyl-N-methylethanolamine N-methyltransferase: GMBLW1_30010.
2. Phosphatidyl-N-methylethanolamine => Phosphatidyl-N-dimethylethanolamine. S-Adenosyl-L-methionine + Phosphatidyl-N-methylethanolamine <=> S-Adenosyl-L-homocysteine + Phosphatidyl-N-dimethylethanolamine (R03424, EC 2.1.1.71). Catalysed by phosphatidylethanolamine/phosphatidyl-N-methylethanolamine N-methyltransferase: GMBLW1_30010.
3. Phosphatidyl-N-dimethylethanolamine => Phosphatidylcholine. S-Adenosyl-L-methionine + Phosphatidyl-N-dimethylethanolamine <=> S-Adenosyl-L-homocysteine + Phosphatidylcholine (R01320, EC 2.1.1.71). Catalysed by phosphatidylethanolamine/phosphatidyl-N-methylethanolamine N-methyltransferase: GMBLW1_30010.

Further reactions:
- Glycerone phosphate => sn-Glycerol 1-phosphate. sn-Glycerol 1-phosphate + NAD+ <=> Glycerone phosphate + NADH + H+ (R05679, EC 1.1.1.261). Catalysed by glycerol-1-phosphate dehydrogenase [NAD(P)+]: GMBLW1_30970.
- Glycerone phosphate => sn-Glycerol 1-phosphate. sn-Glycerol 1-phosphate + NADP+ <=> Glycerone phosphate + NADPH + H+ (R05680, EC 1.1.1.261). Catalysed by glycerol-1-phosphate dehydrogenase [NAD(P)+]: GMBLW1_30970.
- 2-Acyl-sn-glycero-3-phosphoethanolamine => Phosphatidylethanolamine. Acyl-[acyl-carrier protein] + 2-Acyl-sn-glycero-3-phosphoethanolamine <=> Acyl-carrier protein + Phosphatidylethanolamine (R04864, EC 2.3.1.40). Catalysed by acyl-[acyl-carrier-protein]-phospholipid O-acyltransferase / long-chain-fatty-acid--[acyl-carrier-protein] ligase: GMBLW1_22710.
- Phosphatidylglycerol => Cardiolipin. 2 Phosphatidylglycerol <=> Cardiolipin + Glycerol (R07390, EC 2.7.8.-). Catalysed by cardiolipin synthase A/B: GMBLW1_32150.

Name of this pathway: Glycerophospholipid metabolism - Tuwongella immobilis
KEGG pathway tim00564
Class: Metabolism > Lipid metabolism

Modules complete in this genome:
- Phosphatidylcholine (PC) biosynthesis, PE => PC (M00091)
